PNLIPRP2: predicted functional interactions
Reactome functional interaction network. Organism: Homo sapiens.

PNLIPRP2 has a predicted functional interaction (classifier score) with CLPS (0.89), PNLIP (0.95), PNLIPRP1 (0.89).